Organism: Xenorhabdus cabanillasii. Proteins placed by automatic annotation (unreviewed entries).

Sub-pathway: CMP-3-deoxy-D-manno-octulosonate from 3-deoxy-D-manno-octulosonate and CTP
Step 1 of 1: 3-deoxy-manno-octulosonate cytidylyltransferase (EC 2.7.7.38). Genes: kdsB (BDD26_3704, A0A3D9UH27)
  3-deoxy-alpha-D-manno-oct-2-ulosonate + CTP = CMP-3-deoxy-beta-D-manno-octulosonate + diphosphate [RHEA:23448]

Pathway: CMP-3-deoxy-D-manno-octulosonate biosynthesis (nucleotide-sugar biosynthesis) in Xenorhabdus cabanillasii.
